Valine, leucine and isoleucine biosynthesis in unclassified Oscillibacter (metagenomic species pangenome msp_0874)
Subsystem of Gut microbiome atlas model msp_0874, a genome-scale metabolic model of unclassified Oscillibacter (metagenomic species pangenome msp_0874). It holds 12 reactions.
The model file names no subsystems; reactions are grouped by the subsystem or pathway that their identifiers have in BiGG, VMH, KEGG or MetaCyc, so a group may be only a fragment of its pathway.

reaction | equation | compartment | EC | gene rule | PMID
rxn00735 | NADH + CO2 + 2-Oxobutyrate <-> NAD + D-erythro-3-Methylmalate | cytosol | 1.1.1.85 | - | -
rxn02751 | H2O + Citraconate <-> D-erythro-3-Methylmalate | cytosol | - | - | -
3-Carboxy-3-hydroxy-4-methylpentanoate 3-methyl-2-oxobutanoate-lyase | H2O + Acetyl-CoA + 3-Methyl-2-oxobutanoate -> CoA + H+ + 2-Isopropylmalate | cytosol | 2.3.3.13, 4.1.3.12 | - | -
2-Isopropylmalate hydro-lyase | 2-Isopropylmalate <-> H2O + 2-Isopropylmaleate | cytosol | 4.2.1.33 | - | -
3-Isopropylmalate hydro-lyase | 3-Isopropylmalate <-> H2O + 2-Isopropylmaleate | cytosol | 4.2.1.33 | - | -
(R)-2-Methylmalate hydro-lyase | D-Citramalate <-> H2O + Citraconate | cytosol | 4.2.1.35 | - | -
3-Isopropylmalate:NAD+ oxidoreductase | NAD + 3-Isopropylmalate <-> NADH + H+ + 2-isopropyl-3-oxosuccinate | cytosol | 1.1.1.85 | - | -
(R)-2,3-Dihydroxy-3-methylbutanoate:NADP+ oxidoreductase | NADPH + H+ + 2-Oxo-3-hydroxyisovalerate -> NADP + 2,3-Dihydroxy-isovalerate | cytosol | 1.1.1.86 | - | -
2-aceto-2-hydroxybutanoate synthase | Pyruvate + H+ + 2-Oxobutyrate -> CO2 + 2-Aceto-2-hydroxybutanoate | cytosol | 4.1.3.18 | - | -
(S)-2-Aceto-2-hydroxybutanoate:NADP+ oxidoreductase (isomerizing) | 2-Aceto-2-hydroxybutanoate <-> (R)-3-Hydroxy-3-methyl-2-oxopentanoate | cytosol | 1.1.1.86, 5.4.99.3 | - | -
(R)-2,3-Dihydroxy-3-methylpentanoate:NADP+ oxidoreductase | NADPH + H+ + (R)-3-Hydroxy-3-methyl-2-oxopentanoate -> NADP + 2,3-Dihydroxy-3-methylvalerate | cytosol | 1.1.1.86 | - | -
(R)-2,3-Dihydroxy-3-methylpentanoate hydro-lyase | 2,3-Dihydroxy-3-methylvalerate -> H2O + 3MOP | cytosol | 4.2.1.9 | - | -